IMP biosynthesis via de novo pathway in Reyranella soli

Class: Purine metabolism. Proteins placed by automatic annotation (unreviewed entries).

Sub-pathway: IMP from 5-formamido-1-(5-phospho-D-ribosyl)imidazole-4-carboxamide
Step 1 of 1: IMP cyclohydrolase (EC 3.5.4.10); phosphoribosylaminoimidazolecarboxamide formyltransferase (EC 2.1.2.3). Genes: purH (RSO01_70930, A0A512NLV7)
  IMP + H2O = 5-formamido-1-(5-phospho-D-ribosyl)imidazole-4-carboxamide [RHEA:18445]
  (6R)-10-formyltetrahydrofolate + 5-amino-1-(5-phospho-beta-D-ribosyl)imidazole-4-carboxamide = 5-formamido-1-(5-phospho-D-ribosyl)imidazole-4-carboxamide + (6S)-5,6,7,8-tetrahydrofolate [RHEA:22192]

Sub-pathway: N(1)-(5-phospho-D-ribosyl)glycinamide from 5-phospho-alpha-D-ribose 1-diphosphate
Step 1 of 2: amidophosphoribosyltransferase (EC 2.4.2.14). Genes: purF (RSO01_09650, A0A512N487)
  5-phospho-beta-D-ribosylamine + L-glutamate + diphosphate = 5-phospho-alpha-D-ribose 1-diphosphate + L-glutamine + H2O [RHEA:14905]
Step 2 of 2: phosphoribosylamine--glycine ligase (EC 6.3.4.13). Genes: purD (RSO01_39990, A0A512ND15)
  5-phospho-beta-D-ribosylamine + glycine + ATP = N(1)-(5-phospho-beta-D-ribosyl)glycinamide + ADP + phosphate + H(+) [RHEA:17453]

Sub-pathway: N(2)-formyl-N(1)-(5-phospho-D-ribosyl)glycinamide from N(1)-(5-phospho-D-ribosyl)glycinamide (10-formyl THF route)
Step 1 of 1: phosphoribosylglycinamide formyltransferase 1 (EC 2.1.2.2). Genes: purN (RSO01_12010, A0A512N4X6)
  N(1)-(5-phospho-beta-D-ribosyl)glycinamide + (6R)-10-formyltetrahydrofolate = N(2)-formyl-N(1)-(5-phospho-beta-D-ribosyl)glycinamide + (6S)-5,6,7,8-tetrahydrofolate + H(+) [RHEA:15053]

Sub-pathway: 5-amino-1-(5-phospho-D-ribosyl)imidazole from N(2)-formyl-N(1)-(5-phospho-D-ribosyl)glycinamide
Step 1 of 2: phosphoribosylformylglycinamidine synthase (EC 6.3.5.3). Genes: purS (RSO01_01190, A0A512N1V0), purL (RSO01_01170, A0A512N2X8)
  N(2)-formyl-N(1)-(5-phospho-beta-D-ribosyl)glycinamide + L-glutamine + ATP + H2O = 2-formamido-N(1)-(5-O-phospho-beta-D-ribosyl)acetamidine + L-glutamate + ADP + phosphate + H(+) [RHEA:17129]
Step 1 of 2: phosphoribosylformylglycinamidine synthase (EC 6.3.5.3); glutaminase (EC 3.5.1.2). Genes: purQ (RSO01_01180, A0A512N1U1)
  N(2)-formyl-N(1)-(5-phospho-beta-D-ribosyl)glycinamide + L-glutamine + ATP + H2O = 2-formamido-N(1)-(5-O-phospho-beta-D-ribosyl)acetamidine + L-glutamate + ADP + phosphate + H(+) [RHEA:17129]
  L-glutamine + H2O = L-glutamate + NH4(+) [RHEA:15889]
Step 2 of 2: phosphoribosylformylglycinamidine cyclo-ligase (EC 6.3.3.1). Genes: purM (RSO01_12020, A0A512N4X7)
  2-formamido-N(1)-(5-O-phospho-beta-D-ribosyl)acetamidine + ATP = 5-amino-1-(5-phospho-beta-D-ribosyl)imidazole + ADP + phosphate + H(+) [RHEA:23032]

Sub-pathway: 5-amino-1-(5-phospho-D-ribosyl)imidazole-4-carboxylate from 5-amino-1-(5-phospho-D-ribosyl)imidazole (N5-CAIR route)
Step 1 of 2: 5-(carboxyamino)imidazole ribonucleotide synthase (EC 6.3.4.18). Genes: purK (RSO01_14180, A0A512N5I2)
  5-amino-1-(5-phospho-beta-D-ribosyl)imidazole + hydrogencarbonate + ATP = 5-carboxyamino-1-(5-phospho-D-ribosyl)imidazole + ADP + phosphate + 2 H(+) [RHEA:19317]
Step 2 of 2: 5-(carboxyamino)imidazole ribonucleotide mutase (EC 5.4.99.18). Genes: purE (RSO01_14170, A0A512N6I2)
  5-carboxyamino-1-(5-phospho-D-ribosyl)imidazole + H(+) = 5-amino-1-(5-phospho-D-ribosyl)imidazole-4-carboxylate [RHEA:13193]

Sub-pathway: 5-amino-1-(5-phospho-D-ribosyl)imidazole-4-carboxamide from 5-amino-1-(5-phospho-D-ribosyl)imidazole-4-carboxylate
Step 1 of 2: phosphoribosylaminoimidazolesuccinocarboxamide synthase (EC 6.3.2.6). Genes: purC (RSO01_01200, A0A512N1U4), purC2 (RSO01_44160, A0A512NE76)
  5-amino-1-(5-phospho-D-ribosyl)imidazole-4-carboxylate + L-aspartate + ATP = (2S)-2-[5-amino-1-(5-phospho-beta-D-ribosyl)imidazole-4-carboxamido]succinate + ADP + phosphate + 2 H(+) [RHEA:22628]
Step 2 of 2: adenylosuccinate lyase (EC 4.3.2.2). Genes: RSO01_01300 (A0A512N1V4)
  (2S)-2-[5-amino-1-(5-phospho-beta-D-ribosyl)imidazole-4-carboxamido]succinate = 5-amino-1-(5-phospho-beta-D-ribosyl)imidazole-4-carboxamide + fumarate [RHEA:23920]
  N(6)-(1,2-dicarboxyethyl)-AMP = fumarate + AMP [RHEA:16853]
